Polypeptide chain elongation in Plantimonas leprariae

Class: Protein biosynthesis. Proteins placed by automatic annotation (unreviewed entries).

Other members. Genes: efp (F6X38_22225, A0A7V7PK91)
